griseofulvin biosynthesis in Penicillium oxalicum
Subsystem of Poxalicum (Penicillium-GEMs), a genome-scale metabolic model of Penicillium oxalicum. It holds 3 reactions and 3 genes.
The model file names no subsystems; reactions are grouped by the subsystem or pathway that their identifiers have in BiGG, VMH, KEGG or MetaCyc, so a group may be only a fragment of its pathway.

reaction | equation | compartment | EC | gene rule | PMID
no name ENZRXN-23769 | dehydrogriseofulvin + H+ (PROTON_CCO-CYTOSOL) + NADPH → NADP+ + griseofulvin | several | - | 2226 | -
griseophenone C 2-halogenase | griseophenone C + chloride + oxygen (OXYGEN-MOLECULE_CCO-CYTOSOL) + FADH2 → 2 H2O + FAD (FAD_CCO-CYTOSOL) + griseophenone B | several | - | 4089 | -
desmethyl-dehydro-griseofulvin synthase | NADPH + H+ (PROTON_CCO-CYTOSOL) + oxygen (OXYGEN-MOLECULE_CCO-CYTOSOL) + griseophenone B → 2 H2O + NADP+ + desmethyl-dehydro-griseofulvin | several | - | 1193 | -

Genes: 2226, 4089, 1193